Organism: Leptospira broomii serovar Hurstbridge str. 5399. Proteins placed by automatic annotation (unreviewed entries).

Sub-pathway: 2-hydroxy-3-oxobutyl phosphate from D-ribulose 5-phosphate
Step 1 of 1: 3,4-dihydroxy-2-butanone-4-phosphate synthase (EC 4.1.99.12); GTP cyclohydrolase II (EC 3.5.4.25). Genes: ribB ribA (LEP1GSC050_0804, T0FI07)
  D-ribulose 5-phosphate = (2S)-2-hydroxy-3-oxobutyl phosphate + formate + H(+) [RHEA:18457]
  GTP + 4 H2O = 2,5-diamino-6-hydroxy-4-(5-phosphoribosylamino)-pyrimidine + formate + 2 phosphate + 3 H(+) [RHEA:23704]

Sub-pathway: riboflavin from 2-hydroxy-3-oxobutyl phosphate and 5-amino-6-(D-ribitylamino)uracil
Step 1 of 2: 6,7-dimethyl-8-ribityllumazine synthase (EC 2.5.1.78). Genes: ribH (LEP1GSC050_4068, T0GLF8)
  (2S)-2-hydroxy-3-oxobutyl phosphate + 5-amino-6-(D-ribitylamino)uracil = 6,7-dimethyl-8-(1-D-ribityl)lumazine + phosphate + 2 H2O + H(+) [RHEA:26152]

Pathway: riboflavin biosynthesis (cofactor biosynthesis) in Leptospira broomii serovar Hurstbridge str. 5399.
